A KEGG organism pathway
Organism: Limosilactobacillus gastricus (Prokaryotes > Bacteria > Bacilli > Limosilactobacillus)
Derived from the reference map by orthology, which does not show that the pathway is active here.

[Reactions]
- 3-Phospho-D-glycerate => 3-Phospho-D-glyceroyl phosphate. ATP + 3-Phospho-D-glycerate <=> ADP + 3-Phospho-D-glyceroyl phosphate (R01512, EC 2.7.2.3). Catalysed by phosphoglycerate kinase: pgk (LG045_01640).
- 3-Phospho-D-glyceroyl phosphate => D-Glyceraldehyde 3-phosphate. D-Glyceraldehyde 3-phosphate + Orthophosphate + NAD+ <=> 3-Phospho-D-glyceroyl phosphate + NADH + H+ (R01061, EC 1.2.1.12). Catalysed by glyceraldehyde 3-phosphate dehydrogenase (phosphorylating): gap (LG045_01635).
- D-Glyceraldehyde 3-phosphate <=> Glycerone phosphate (R01015, EC 5.3.1.1). Catalysed by triosephosphate isomerase (TIM): LG045_01645, LG045_04110.
- D-Ribose 5-phosphate <=> D-Ribulose 5-phosphate (R01056, EC 5.3.1.6). Catalysed by ribose 5-phosphate isomerase A: rpiA (LG045_07660), rpiA (LG045_08915).
- D-Xylulose 5-phosphate => D-Ribulose 5-phosphate. D-Ribulose 5-phosphate <=> D-Xylulose 5-phosphate (R01529, EC 5.1.3.1). Catalysed by ribulose-phosphate 3-epimerase: LG045_05545.
- Oxaloacetate => Phosphoenolpyruvate. ATP + Oxaloacetate <=> ADP + Phosphoenolpyruvate + CO2 (R00341, EC 4.1.1.49). Catalysed by phosphoenolpyruvate carboxykinase (ATP): LG045_08330.

Name of this pathway: Carbon fixation in photosynthetic organisms - Limosilactobacillus gastricus
KEGG pathway lgas00710
Class: Metabolism > Energy metabolism
